# beta-Alanine metabolism - Trachymyrmex cornetzi
KEGG pathway tcz00410
Organism: Trachymyrmex cornetzi (Eukaryotes > Animals > Insects > Hymenoptera)
Derived from the reference map by orthology, which does not show that the pathway is active here.
Only part of this genome's gene assignments is listed here.
Class: Metabolism > Metabolism of other amino acids

Malonate semialdehyde pathway, propanoyl-CoA => acetyl-CoA (module M00013, complete in this genome)
1) Propanoyl-CoA <=> Propenoyl-CoA. Electron-transferring flavoprotein + Propanoyl-CoA <=> Reduced electron-transferring flavoprotein + Propenoyl-CoA (R04432, EC 1.3.8.1). Catalysed by butyryl-CoA dehydrogenase: Arc42 (108765108).
2) Propenoyl-CoA <=> 3-Hydroxypropionyl-CoA. 3-Hydroxypropionyl-CoA <=> Propenoyl-CoA + H2O (R03045, EC 4.2.1.17). Catalysed by enoyl-CoA hydratase: Echs1 (108767876); enoyl-CoA hydratase / long-chain 3-hydroxyacyl-CoA dehydrogenase: Mtpalpha (108764653).
3) 3-Hydroxypropionyl-CoA <=> 3-Hydroxypropanoate. 3-Hydroxypropanoate + CoA <=> 3-Hydroxypropionyl-CoA + H2O (R03158, EC 3.1.2.4). Catalysed by 3-hydroxyisobutyryl-CoA hydrolase: Hibch (108764716).
4) 3-Hydroxypropanoate <=> 3-Oxopropanoate. 3-Hydroxypropanoate + NAD+ <=> 3-Oxopropanoate + NADH + H+ (R01608, EC 1.1.1.59). Catalysed by 3-hydroxyisobutyrate/3-hydroxypropionate dehydrogenase: 108758076.
5) 3-Oxopropanoate => Acetyl-CoA. 3-Oxopropanoate + CoA + NAD+ <=> Acetyl-CoA + CO2 + NADH + H+ (R00705, EC 1.2.1.18, 1.2.1.27). Catalysed by malonate-semialdehyde dehydrogenase (acetylating) / methylmalonate-semialdehyde dehydrogenase: 108768285. Alternatively: 3-Oxopropanoate + CoA + NADP+ <=> Acetyl-CoA + CO2 + NADPH + H+ (R00706, EC 1.2.1.18). Catalysed by malonate-semialdehyde dehydrogenase (acetylating) / methylmalonate-semialdehyde dehydrogenase: 108768285.

Pyrimidine degradation, uracil => beta-alanine, thymine => 3-aminoisobutanoate (module M00046, complete in this genome)
1) Uracil <=> 5,6-Dihydrouracil. 5,6-Dihydrouracil + NADP+ <=> Uracil + NADPH + H+ (R00978, EC 1.3.1.2). Catalysed by dihydropyrimidine dehydrogenase (NADP+): su(r) (108757345).
2) 5,6-Dihydrouracil <=> 3-Ureidopropionate. 5,6-Dihydrouracil + H2O <=> 3-Ureidopropionate (R02269, EC 3.5.2.2). Catalysed by dihydropyrimidinase: CRMP (108769000).
3) 3-Ureidopropionate <=> beta-Alanine. 3-Ureidopropionate + H2O <=> beta-Alanine + CO2 + Ammonia (R00905, EC 3.5.1.6). Catalysed by beta-ureidopropionase: pyd3 (108768112).
4) New starting compound: Thymine => (R)-5,6-Dihydrothymine. (R)-5,6-Dihydrothymine + NADP+ <=> Thymine + NADPH + H+ (R01415, EC 1.3.1.2). Catalysed by dihydropyrimidine dehydrogenase (NADP+): su(r).
5) (R)-5,6-Dihydrothymine => (R)-3-Ureidoisobutyrate. (R)-5,6-Dihydrothymine + H2O <=> (R)-3-Ureidoisobutyrate (R03055, EC 3.5.2.2). Catalysed by dihydropyrimidinase: CRMP.
6) (R)-3-Ureidoisobutyrate => (R)-3-Amino-2-methylpropanoate. (R)-3-Ureidoisobutyrate + H2O <=> (R)-3-Amino-2-methylpropanoate + CO2 + Ammonia (R04666, EC 3.5.1.6). Catalysed by beta-ureidopropionase: pyd3.

Further reactions
- beta-Alanine <=> 3-Oxopropanoate. beta-Alanine + 2-Oxoglutarate <=> 3-Oxopropanoate + L-Glutamate (R00908, EC 2.6.1.19). Catalysed by 4-aminobutyrate aminotransferase / (S)-3-amino-2-methylpropionate transaminase: Gabat (108759871).
- Carnosine => beta-Alanine + L-Histidine. Carnosine + H2O <=> beta-Alanine + L-Histidine (R01166, EC 3.4.13.18). Catalysed by cytosolic nonspecific dipeptidase: Cndp2 (108765624).
- L-Aspartate => beta-Alanine. L-Aspartate <=> beta-Alanine + CO2 (R00489, EC 4.1.1.15). Catalysed by glutamate decarboxylase: Gad1 (108759414).
- Malonyl-CoA => Acetyl-CoA. Malonyl-CoA <=> Acetyl-CoA + CO2 (R00233, EC 4.1.1.9). Catalysed by malonyl-CoA decarboxylase: 108763769.
- 3-Aminopropanal => beta-Alanine. 3-Aminopropanal + NAD+ + H2O <=> beta-Alanine + NADH + H+ (R00904, EC 1.2.1.3, 1.2.1.5). Catalysed by aldehyde dehydrogenase (NAD(P)+): Aldh-III (108762078); aldehyde dehydrogenase family 7 member A1: Aldh7A1 (108763061).
- 4-Aminobutyraldehyde => 4-Aminobutanoate. 4-Aminobutyraldehyde + NAD+ + H2O <=> 4-Aminobutanoate + NADH + H+ (R02549, EC 1.2.1.3). Catalysed by aldehyde dehydrogenase family 7 member A1: Aldh7A1.

Modules complete in this genome
- Pyrimidine degradation, uracil => beta-alanine, thymine => 3-aminoisobutanoate (M00046)
- Malonate semialdehyde pathway, propanoyl-CoA => acetyl-CoA (M00013)
